MapMan bin: Protein biosynthesis > ribosome biogenesis > large ribosomal subunit (LSU) > LSU proteome > component RPL13
Species: Eucalyptus grandis
Database: MapMan bin assignment (PLAZA 5.0)
Identifier: 17.1.2.1.13
Parent bin: Protein biosynthesis > ribosome biogenesis > large ribosomal subunit (LSU) > LSU proteome

Genes assigned to this bin (4):
LOC104444227 Eucgr.E01232 LOC104442341 Eucgr.E01228
